Organism: Mus musculus (translated from human by orthology)
Evidence: text mining, prediction, high-throughput screens or automatic expansion of pathway diagrams; not curated as such by hand

Text-mined or predicted regulation:
Fyn (Tyrosine-protein kinase Fyn) acts on [this gene product] [NetworKIN; PMID 17570479]
Igf1r acts on [this gene product] [NetworKIN; PMID 17570479]
Transcription factors without a cited paper, each regulates transcription of [this gene product]: Bach2, Prox1 [ReMap, DoRothEA confidence D]; Bcl11a, Nfkb1 [ENCODE-proximal]; Cebpa, Ctcf, Esr1, Ets1, Foxp1, Gata2, Tal1, Tp53 [PAZAR, DoRothEA confidence D]; Fos [HOCOMOCO, PAZAR, DoRothEA confidence C]; Spi1 [ENCODE-proximal, HOCOMOCO, PAZAR, DoRothEA confidence C]; Zbtb33 [HOCOMOCO, JASPAR, ReMap, DoRothEA confidence C]
Phosphorylation at Tyr22 by Fyn [KEA; PMID 17570479]; Igf1r [KEA; PMID 17570479]

Target: Lpxn
Identifier: Q99N69
Protein name: Leupaxin